Pathway: Carbon fixation pathways in prokaryotes - Candidatus Vesicomyidisocius calyptogenae
KEGG pathway vok00720
Organism: Candidatus Vesicomyidisocius calyptogenae (Prokaryotes > Bacteria > other Gammaproteobacteria > Vesicomyidisocius)
The steps and any description are KEGG's general ones. This genome's genes are matched to them by orthology.
Class: Metabolism > Energy metabolism

Carbon fixation is an important pathway for autotrophs living in various environments. Plants and cyanobacteria fix CO2 as organic compounds using solar energy mainly by the reductive pentose phosphate cycle (also called Calvin cycle, Calvin-Benson cycle, or Calvin-Benson-Bassham cycle). There are, at least, five additional carbon fixation pathways known to exist in autotrophic bacteria and archaea, which differ in reducing compounds, energy source, and oxygen sensitivity of enzymes. (i) The reductive citric acid cycle (Arnon-Buchanan cycle) is found in microaerophiles and anaerobes, such as green sulfur bacteria. In one complete turn of this cycle, four molecules of CO2 are fixed by the enzymes that are sensitive to oxygen, resulting in the production of one molecule of oxaloacetate, which is itself an intermediate of the cycle. (ii) The reductive acetyl-CoA pathway (Wood-Ljungdahl pathway) is found in strictly anaerobic bacteria and archaea (Proteobacteria, Planctomycetes, Spirochaetes, and Euryarchaeota), some of which are methane-forming. A bifunctional enzyme, carbon monoxide dehydrogenase/acetyl-CoA synthase, catalyzes the reactions from CO2 to CO and from CO2 to a methyl group, and then to generate acetyl-CoA. (iii) The 3-hydroxypropionate bicycle is found in some green non-sulphur bacteria of the family Chloroflexaceae. In one complete turn of this bicycle, three molecules of bicarbonate are converted into one molecule of pyruvate. In addition, this bicycle provides the secondary benefit of useful intermediates for biosynthesis: acetyl-CoA, glyoxylate, and succinyl-CoA. (iv) The hydroxypropionate-hydroxybutyrate cycle is found in aerobic Crenarchaeota, Acidianus, Metallosphaera, and Sulfolobales. Some of the intermediates and the carboxylation reactions are the same as in the 3-hydroxypropionate bicycle. One complete turn of this cycle generates two molecules of acetyl-CoA, one of which is reutilized in the the cycle and the other is removed for cell material biosynthesis. (v) The dicarboxylate-hydroxybutyrate cycle was named after its intermediates: succinate (a kind of dicarboxylate) and hydroxybutyrate. This cycle has been found only in Ignicoccus hospitals, a strictly anaerobic hyperthermophilic archaea. Recent genome study suggests that this cycle may exist in Desulfurococcales (to which Ignicoccus belongs) and Thermoproteales (a taxon close to the origin of archaea). The first half of the cycle, from acetyl-CoA to succinate-CoA, corresponds to the reductive citric acid cycle and the latter half of the cycle, from succinate-CoA to two molecules of acetyl-CoA, corresponds to the hydroxypropionate-hydroxybutyrate cycle.

Reactions:
Acetyl-CoA => Malonyl-CoA. ATP + Acetyl-CoA + HCO3- <=> ADP + Orthophosphate + Malonyl-CoA (R00742, EC 6.4.1.2). Catalysed by acetyl-CoA carboxylase, biotin carboxylase subunit: accC (COSY_0959); acetyl-CoA carboxylase carboxyl transferase subunit alpha: accA (COSY_0127); acetyl-CoA carboxylase carboxyl transferase subunit beta: accD (COSY_0926); acetyl-CoA carboxylase biotin carboxyl carrier protein: accB (COSY_0958).
Fumarate <=> (S)-Malate. (S)-Malate <=> Fumarate + H2O (R01082, EC 4.2.1.2). Catalysed by fumarate hydratase, class I: fumB (COSY_0719).
Succinate => Succinyl-CoA. ATP + Succinate + CoA <=> ADP + Orthophosphate + Succinyl-CoA (R00405, EC 6.2.1.5). Catalysed by succinyl-CoA synthetase alpha subunit: sucD (COSY_0149); succinyl-CoA synthetase beta subunit: sucC (COSY_0150).
2-Oxoglutarate => Isocitrate. Isocitrate + NADP+ <=> 2-Oxoglutarate + CO2 + NADPH + H+ (R00267, EC 1.1.1.42). Catalysed by isocitrate dehydrogenase: icd (COSY_0392).
Isocitrate => cis-Aconitate. Isocitrate <=> cis-Aconitate + H2O (R01900, EC 4.2.1.3). Catalysed by aconitate hydratase 2 / 2-methylisocitrate dehydratase: acnB (COSY_0887).
cis-Aconitate => Citrate. Citrate <=> cis-Aconitate + H2O (R01325, EC 4.2.1.3). Catalysed by aconitate hydratase 2 / 2-methylisocitrate dehydratase: acnB.
10-Formyltetrahydrofolate => 5,10-Methenyltetrahydrofolate. 5,10-Methenyltetrahydrofolate + H2O <=> 10-Formyltetrahydrofolate + H+ (R01655, EC 3.5.4.9). Catalysed by methylenetetrahydrofolate dehydrogenase (NADP+) / methenyltetrahydrofolate cyclohydrolase: folD (COSY_0765).
5,10-Methenyltetrahydrofolate => 5,10-Methylenetetrahydrofolate. 5,10-Methylenetetrahydrofolate + NADP+ <=> 5,10-Methenyltetrahydrofolate + NADPH (R01220, EC 1.5.1.5). Catalysed by methylenetetrahydrofolate dehydrogenase (NADP+) / methenyltetrahydrofolate cyclohydrolase: folD.
5,10-Methylenetetrahydrofolate => 5-Methyltetrahydrofolate. 5-Methyltetrahydrofolate + NAD+ <=> 5,10-Methylenetetrahydrofolate + NADH + H+ (R07168, EC 1.5.1.54). Catalysed by methylenetetrahydrofolate reductase (NADH): metF (COSY_0776).
